MapMan bin: Protein modification > glycosylation > O-linked glycosylation > serine/threonine O-linked glycosylation > O-fucosyltransferase (OFT1)
Species: Zea mays
Database: MapMan bin assignment (MapMan store resource 537)
Identifier: 18.1.2.2.3
Parent bin: Protein modification > glycosylation > O-linked glycosylation > serine/threonine O-linked glycosylation

Genes assigned to this bin (3):
- Zm00001d032064
- LOC100382271 (O-fucosyltransferase family protein)
- LOC100281382 (protein-O-fucosyltransferase 1)
